Chlorella Ohadii GEM (fayazsoleymani/c_ohadii_GEM): crotonyl-CoA/ethylmalonyl-CoA/hydroxybutyryl-CoA cycle (engineered)
Organism: Chlorella ohadii
5 reactions and 9 genes.

- acetyl-CoA + glyoxylate + H2O -> CoA + (S)-malate + H+ in the cytoplasm. malate synthase A;Malate synthase G GlcB;malate synthase G (EC 2.3.3.9), encoded by KAI7842680.1 or KAI7842679.1 or KAI7843294.1 or KAI7843295.1 or KAI7843968.1. KEGG R00472.
- (2S)-ethylmalonyl-CoA -> (2R)-ethylmalonyl-CoA in the mitochondrion. ethylmalonyl-CoA epimerase (EC 5.1.99.1), encoded by KAI7838542.1. KEGG R09979.
- oxygen + propanoyl-CoA -> acryloyl-CoA + hydrogen peroxide in the peroxisome. propanoyl-CoA oxidase (EC 1.3.3.6), encoded by KAI7841971.1.
- succinate semialdehyde + H+ + NADPH -> NADP+ + 4-hydroxybutanoate in the chloroplast. succinate semialdehyde reductase (NADPH), encoded by KAI7841059.1.
- L-methylmalonyl-CoA -> succinyl-CoA in the mitochondrion. methylmalonyl-CoA mutase (EC 5.4.99.2), encoded by KAI7837599.1. KEGG R00833. Closed in the default model.

Genes: KAI7842680.1, KAI7842679.1, KAI7843294.1, KAI7843295.1, KAI7843968.1, KAI7838542.1, KAI7841971.1, KAI7841059.1, KAI7837599.1